Thiamine diphosphate biosynthesis in Hujiaoplasma nucleasis

Class: Cofactor biosynthesis. Proteins placed by automatic annotation (unreviewed entries).

Member: tRNA uracil 4-sulfurtransferase (EC 2.8.1.4). Genes: thiI (HF295_03970, A0A7L6N1C2)
  [ThiI sulfur-carrier protein]-S-sulfanyl-L-cysteine + a uridine in tRNA + 2 reduced [2Fe-2S]-[ferredoxin] + ATP + H(+) = [ThiI sulfur-carrier protein]-L-cysteine + a 4-thiouridine in tRNA + 2 oxidized [2Fe-2S]-[ferredoxin] + AMP + diphosphate [RHEA:24176]
  [ThiS sulfur-carrier protein]-C-terminal Gly-Gly-AMP + S-sulfanyl-L-cysteinyl-[cysteine desulfurase] + AH2 = [ThiS sulfur-carrier protein]-C-terminal-Gly-aminoethanethioate + L-cysteinyl-[cysteine desulfurase] + A + AMP + 2 H(+) [RHEA:43340]
